Organism: Caldimonas brevitalea. Proteins placed by automatic annotation (unreviewed entries).

Sub-pathway: 7,8-dihydroneopterin triphosphate from GTP
Step 1 of 1: GTP cyclohydrolase I (EC 3.5.4.16). Genes: AAW51_1258 (A0A0G3BEV1), folE2 (AAW51_1423, A0A0G3BF93)
  GTP + H2O = 7,8-dihydroneopterin 3'-triphosphate + formate + H(+) [RHEA:17473]

Pathway: 7,8-dihydroneopterin triphosphate biosynthesis (cofactor biosynthesis) in Caldimonas brevitalea.
